PUTATIVE_PROTEIN_KINASE/SER_THR_KINASE_LIKE_PROTEIN/PUTATIVE_RECEPTOR-LIKE_PROTEIN_KINASE_PPC:1.1.2
Gossypium arboreum, PlantGSEA

PPC:1.1.2 Putative protein kinase/Ser thr kinase like protein/Putative receptor-like protein kinase

Genes (5):
Cotton_A_01192, Cotton_A_01193, Cotton_A_17069, Cotton_A_19197, Cotton_A_35685
